A KEGG organism pathway
Organism: Aeromonas oralensis (Prokaryotes > Bacteria > other Gammaproteobacteria > Aeromonas)
Projected from a reference pathway through KEGG orthologs, so not all of it need apply to this organism.
Only part of this genome's gene assignments is listed here.

Genes
  xthA (ACPDZI_15115): exodeoxyribonuclease III [K01142; EC 3.1.11.2]
  ACPDZI_23125: DNA-3-methyladenine glycosylase I [K01246; EC 3.2.2.20]
  ligA (ACPDZI_05885): DNA ligase (NAD+) [K01972; EC 6.5.1.2]
  polA (ACPDZI_00255): DNA polymerase I [K02335; EC 2.7.7.7]
  mutY (ACPDZI_19545): A/G-specific adenine glycosylase [K03575; EC 3.2.2.31]
  ung (ACPDZI_16120): uracil-DNA glycosylase [K03648; EC 3.2.2.27]
  recJ (ACPDZI_16760): single-stranded-DNA-specific exonuclease [K07462; EC 3.1.-.-]
  mutM (ACPDZI_00100): formamidopyrimidine-DNA glycosylase [K10563; EC 3.2.2.23, 4.2.99.18]
  nth (ACPDZI_13395): endonuclease III [K10773; EC 3.2.2.-, 4.2.99.18]

The pathway described above: Base excision repair - Aeromonas oralensis
KEGG pathway aoj03410
Class: Genetic Information Processing > Replication and repair
